Acetoin degradation in Desertihabitans brevis

Class: Ketone degradation. Proteins placed by automatic annotation (unreviewed entries).

Other members. Genes: DT076_12555 (A0A367YTY8)
